RNA processing > organelle machinery > RNA modification > C-to-U RNA editing > PPR-type RNA editing factor activities > RNA editing factor (OTP90)
Coffea canephora, MapMan bin assignment (PLAZA 5.0)

Identifier: 16.11.3.3.4.57
Parent bin: RNA processing > organelle machinery > RNA modification > C-to-U RNA editing > PPR-type RNA editing factor activities

Genes assigned to this bin (1):
- Cc04_g15200
